# Protein biosynthesis > ribosome biogenesis > large ribosomal subunit (LSU) > LSU proteome > component RPP0

Organism: Zostera marina
Source: MapMan bin assignment (PLAZA 5.0)

Genes assigned to this bin (2):
- Zosma01g41700
- Zosma01g41950

Identifier: 17.1.2.1.45
Parent bin: Protein biosynthesis > ribosome biogenesis > large ribosomal subunit (LSU) > LSU proteome
